MapMan bin: Cellular respiration > oxidative phosphorylation > ATP synthase complex > membrane MF0 subcomplex > subunit 24kDa/FAd
Species: Chenopodium quinoa
Database: MapMan bin assignment (MapMan store resource 546)
Identifier: 2.4.6.1.10
Parent bin: Cellular respiration > oxidative phosphorylation > ATP synthase complex > membrane MF0 subcomplex

Genes assigned to this bin (3):
- aur62003295-ra
- aur62017316-ra
- aur62027167-ra
